Hydrogenophaga_aromaticivorans_glc_nh3 (FreilichLab/Supplementary_methanogenesis): Propanoate metabolism
Organism: Hydrogenophaga aromaticivorans
8 reactions and 9 genes.
The model file names no subsystems; reactions are grouped by the subsystem or pathway that their identifiers have in BiGG, VMH, KEGG or MetaCyc, so a group may be only a fragment of its pathway.

- 3-Oxopropanoate + CoA + NADP ⇌ H+ + Malonyl-CoA + NADPH in the cytosol_0. 3 oxopropanoate NADP plus oxidoreductase CoA malonylating (EC 1.2.1.-, 1.2.1.18, 1.2.1.75), encoded by fig_6666666_941697_peg_2154.
- Pyruvate + Malonyl-CoA ⇌ Oxaloacetate + Acetyl-CoA in the cytosol_0. Malonyl CoA pyruvate carboxytransferase (EC 2.1.3.1), encoded by fig_6666666_941697_peg_23.
- Pyruvate + D-methylmalonyl-CoA ⇌ Oxaloacetate + Propionyl-CoA in the cytosol_0. (S)-2-Methyl-3-oxopropanoyl-CoA:pyruvate carboxyltransferase (EC 2.1.3.1), encoded by fig_6666666_941697_peg_23.
- Propionate + CoA + ATP ⇌ Phosphate + ADP + Propionyl-CoA in the cytosol_0. Propanoate:CoA ligase (ADP-forming) (EC 6.2.1.13), encoded by fig_6666666_941697_peg_1618.
- Glycerone-phosphate → 2-Oxopropanal + H+ + Phosphate in the cytosol_0. glycerone phosphate phosphate lyase methylglyoxal forming (EC 4.2.3.3), encoded by fig_6666666_941697_peg_5234.
- D-methylmalonyl-CoA + H2O ⇌ H+ + Methylmalonate + CoA in the cytosol_0. (S)-Methylmalonyl-CoA hydrolase (EC 3.1.2.17), encoded by fig_6666666_941697_peg_4129.
- Methylisocitrate ⇌ cis-2-Methylaconitate + H2O in the cytosol_0. (2S,3R)-3-Hydroxybutane-1,2,3-tricarboxylate hydro-lyase (EC 4.2.1.99), encoded by fig_6666666_941697_peg_2170.
- 2-Hydroxybutyrate + NAD ⇌ 2-Oxobutyrate + H+ + NADH in the cytosol_0. 2-Hydroxybutyrate:NAD+ oxidoreductase (EC 1.1.1.27), encoded by fig_6666666_941697_peg_5406 or fig_6666666_941697_peg_776 or fig_6666666_941697_peg_5458.

Genes: fig_6666666_941697_peg_2154, fig_6666666_941697_peg_1618, fig_6666666_941697_peg_5234, fig_6666666_941697_peg_23, fig_6666666_941697_peg_4129, fig_6666666_941697_peg_2170, fig_6666666_941697_peg_5406, fig_6666666_941697_peg_776, fig_6666666_941697_peg_5458